Valine leucine and isoleucine biosynthesis in Chaetoceros neogracilis
Subsystem of Chaetoceros_gracilis_photo (zimmermann-kogadeeva-group/Practical_Metabolic_modelling), a genome-scale metabolic model of Chaetoceros neogracilis. It holds 7 reactions and 1 gene.
The model file names no subsystems; reactions are grouped by the subsystem or pathway that their identifiers have in BiGG, VMH, KEGG or MetaCyc, so a group may be only a fragment of its pathway.

- L-Leucine + ATP + tRNA(Leu) => AMP + Diphosphate + L-Leucyl-tRNA in the cytosol. leucine tRNA ligase, no gene assigned.
- L-Isoleucine + ATP + tRNA(Ile) => AMP + Diphosphate + L-Isoleucyl-tRNA(Ile) in the cytosol. isoleucine tRNA ligase, no gene assigned.
- L-Valine + ATP + tRNA(Val) => AMP + Diphosphate + L-Valyl-tRNA(Val) in the cytosol. valine tRNA ligase, no gene assigned.
- (S)-2-Acetolactate <=> 2-Oxo-3-hydroxyisovalerate in the cytosol. Ketol_acid reductoisomerase (EC 1.1.1.86, 5.4.99.3), encoded by g10007_t1.
- 2-Oxo-3-hydroxyisovalerate + NADPH + H+ => NADP+ + (R)-2,3-Dihydroxy-3-methylbutanoate in the cytosol. Ketol_acid reductoisomerase, no gene assigned.
- (R)-2,3-Dihydroxy-3-methylpentanoate => (S)-3-Methyl-2-oxopentanoic acid + H2O in the cytosol. dihydroxy_acid dehydratase, no gene assigned.
- 2-Oxobutanoate + 2HThPP => Thiamin diphosphate + (S)-2-Aceto-2-hydroxybutanoate in the cytosol. Acetolactate synthase small subunit, no gene assigned.